Asparagine biosynthesis in Muribaculum intestinale YL27

Genome GCF_001688845.2 (Bacteroidota); 1 of 2 orthologous groups present.

- AsnA, Asparagine synthetase A (COG2502; EC 6.3.1.1): A4V02_RS05850 (WP_068960627.1, 344 aa)
  L-aspartate + NH4(+) + ATP = L-asparagine + AMP + diphosphate + H(+)
Not found in this genome: AsnB (COG0367)
